Transport in Caloranaerobacter ferrireducens DY22619
Subsystem of EMBL GEMs Caloranaerobacter ferrireducens DY22619, a genome-scale metabolic model of Caloranaerobacter ferrireducens DY22619. It holds 52 reactions and 48 genes.
The model file names no subsystems; reactions are grouped by the subsystem or pathway that their identifiers have in BiGG, VMH, KEGG or MetaCyc, so a group may be only a fragment of its pathway.

1. 2 Phosphoglycolate transport inout via proton symport (2PGLYCt6)
   H+ [extracellular space] + 2-Phosphoglycolate [extracellular space] <=> 2-Phosphoglycolate [cytosol] + H+ [cytosol]

2. 5 Methylthio D ribose transport inout via proton symport (5MTRt2)
   5-Methylthio-D-ribose [extracellular space] + H+ [extracellular space] <=> 5-Methylthio-D-ribose [cytosol] + H+ [cytosol]

3. N-Acetyl-D-glucosamine transport via PEP:Pyr PTS (ACGApts)
   Phosphoenolpyruvate [cytosol] + N-Acetyl-D-glucosamine [extracellular space] => N-Acetyl-D-glucosamine 6-phosphate [cytosol] + Pyruvate [cytosol]
   Genes: WP_069648942.1 and WP_069651047.1 and WP_083238923.1

4. L aspartate reversible transport via proton symport (ASPt2r)
   L-Aspartate [extracellular space] + H+ [extracellular space] <=> L-Aspartate [cytosol] + H+ [cytosol]
   Genes: WP_069649786.1

5. Cadmium transport out via ABC system (CD2abc1), EC 3.6.3.46
   ATP [cytosol] + Cadmium [cytosol] + H2O [cytosol] => ADP [cytosol] + H+ [cytosol] + Phosphate [cytosol] + Cadmium [extracellular space]
   Genes: WP_069649093.1

6. Cobalt transport via ABC system (COabc)
   ATP [cytosol] + H2O [cytosol] + Co2+ [extracellular space] => ADP [cytosol] + Co2+ [cytosol] + H+ [cytosol] + Phosphate [cytosol]
   Genes: WP_069650764.1 and WP_069650765.1 and WP_069650766.1

7. Cytidine transport in via proton symport (CYTDt2)
   Cytidine [extracellular space] + H+ [extracellular space] => Cytidine [cytosol] + H+ [cytosol]
   Genes: WP_069650003.1

8. Dodecanoate transport via proton symport (DDCAt2pp)
   Dodecanoate (n-C12:0) [periplasm] + H+ [periplasm] => Dodecanoate (n-C12:0) [cytosol] + H+ [cytosol]

9. Dextrin transport in via proton symport (DEXTRINt2)
   H+ [extracellular space] + Dextrin [extracellular space] => H+ [cytosol] + Dextrin [cytosol]

10. Dihydroxyacetone transport via facilitated diffusion (DHAt)
   Dihydroxyacetone [extracellular space] <=> Dihydroxyacetone [cytosol]

11. Dipeptide transport via ABC system  cgly (DIPEPabc15)
   ATP [cytosol] + H2O [cytosol] + Cys-Gly [extracellular space] => ADP [cytosol] + Cys-Gly [cytosol] + H+ [cytosol] + Phosphate [cytosol]
   Genes: WP_069650255.1 and WP_069650257.1 and WP_069650258.1 and WP_069650259.1

12. Iron (II) transport via ABC system (FE2abc)
   ATP [cytosol] + H2O [cytosol] + Fe2+ [extracellular space] => ADP [cytosol] + Fe2+ [cytosol] + H+ [cytosol] + Phosphate [cytosol]
   Genes: WP_069650792.1 or (WP_054871493.1 and WP_069649238.1) or (WP_054871493.1 and WP_069650792.1)

13. Formate transport in via proton symport (FORt2)
   Formate [extracellular space] + H+ [extracellular space] => Formate [cytosol] + H+ [cytosol]
   Genes: WP_069650912.1

14. Galactitol transport via PEP:Pyr PTS (GALTpts)
   Phosphoenolpyruvate [cytosol] + Galactitol [extracellular space] => Galactitol 1-phosphate [cytosol] + Pyruvate [cytosol]

15. D-galacturonate transport via proton symport, reversible (GALURt2r)
   D-Galacturonate [extracellular space] + H+ [extracellular space] <=> D-Galacturonate [cytosol] + H+ [cytosol]
   Genes: WP_069650344.1

16. D-glucose transport via ABC system (GLCabc), EC 3.6.3.17
   ATP [cytosol] + H2O [cytosol] + D-Glucose [extracellular space] => ADP [cytosol] + D-Glucose [cytosol] + H+ [cytosol] + Phosphate [cytosol]
   Genes: WP_069649857.1 and WP_069649858.1 and WP_069650041.1

17. D-glucose transport via PEP:Pyr PTS (GLCpts)
   Phosphoenolpyruvate [cytosol] + D-Glucose [extracellular space] => D-Glucose 6-phosphate [cytosol] + Pyruvate [cytosol]
   Genes: WP_069648942.1 and WP_069651047.1 and WP_069651051.1

18. D-glucuronate transport via proton symport, reversible (GLCURt2r)
   D-Glucuronate [extracellular space] + H+ [extracellular space] <=> D-Glucuronate [cytosol] + H+ [cytosol]
   Genes: WP_069650344.1

19. L-glutamate transport via ABC system (GLUabc), EC 3.6.3.21
   ATP [cytosol] + H2O [cytosol] + L-Glutamate [extracellular space] => ADP [cytosol] + L-Glutamate [cytosol] + H+ [cytosol] + Phosphate [cytosol]
   Genes: WP_069650774.1 and WP_069650775.1

20. L glutamate transport via proton symport  reversible (GLUt2r)
   L-Glutamate [extracellular space] + H+ [extracellular space] <=> L-Glutamate [cytosol] + H+ [cytosol]
   Genes: WP_069648865.1 or WP_069649786.1

21. Na+/glutamate symport (GLUt4)
   L-Glutamate [extracellular space] + Sodium [extracellular space] => L-Glutamate [cytosol] + Sodium [cytosol]
   Genes: WP_069648865.1

22. Glycine betaine transport via proton symport, reversible (GLYBt2r)
   Glycine betaine [extracellular space] + H+ [extracellular space] <=> Glycine betaine [cytosol] + H+ [cytosol]

23. Hexadecanoate transport via proton symport (HDCAt2pp)
   H+ [periplasm] + Hexadecanoate (n-C16:0) [periplasm] => H+ [cytosol] + Hexadecanoate (n-C16:0) [cytosol]
   Genes: WP_069650559.1

24. Indoleacetaldehyde transport  extracellular (ID3ACALDt)
   Indole 3 acetaldehyde [cytosol] <=> Indole 3 acetaldehyde [extracellular space]

25. Potassium transport via uniport (facilitated diffusion) (Kt1)
   Potassium [extracellular space] => Potassium [cytosol]
   Genes: WP_069649528.1

26. L leucine reversible transport via proton symport (LEUt2r)
   H+ [extracellular space] + L-Leucine [extracellular space] <=> H+ [cytosol] + L-Leucine [cytosol]

27. L-leucine transport in via sodium symport (LEUt4rpp)
   L-Leucine [periplasm] + Sodium [periplasm] <=> L-Leucine [cytosol] + Sodium [cytosol]

28. Malate HNa lactate antiporter (MALt10)
   L-Lactate [cytosol] + Sodium [cytosol] + 2 H+ [extracellular space] + L-Malate [extracellular space] => 2 H+ [cytosol] + L-Malate [cytosol] + L-Lactate [extracellular space] + Sodium [extracellular space]
   Genes: WP_069650497.1

29. Maltose transport via ABC system (MALTabc), EC 3.6.3.19
   ATP [cytosol] + H2O [cytosol] + Maltose [extracellular space] => ADP [cytosol] + H+ [cytosol] + Maltose [cytosol] + Phosphate [cytosol]
   Genes: (WP_069649857.1 and WP_069649858.1 and WP_069650041.1) or (WP_069649892.1 and WP_069649893.1 and WP_069649894.1)

30. MALTHPabc
   ATP [cytosol] + H2O [cytosol] + Maltoheptaose [extracellular space] => ADP [cytosol] + H+ [cytosol] + Maltoheptaose [cytosol] + Phosphate [cytosol]
   Genes: WP_069649857.1 and WP_069649858.1 and WP_069650041.1

31. L-methionine transport via ABC system (METabc)
   ATP [cytosol] + H2O [cytosol] + L-Methionine [extracellular space] => ADP [cytosol] + H+ [cytosol] + L-Methionine [cytosol] + Phosphate [cytosol]
   Genes: WP_069650691.1 and WP_069650692.1 and WP_069650693.1

32. Magnesium transport in/out via permease (no H+) (MGt5)
   Magnesium [extracellular space] => Magnesium [cytosol]
   Genes: WP_069650489.1

33. Manganese transport via ABC system (MNabc), EC 3.6.3.35
   ATP [cytosol] + H2O [cytosol] + Mn2+ [extracellular space] => ADP [cytosol] + H+ [cytosol] + Mn2+ [cytosol] + Phosphate [cytosol]
   Genes: WP_069650667.1 and WP_069650668.1

34. Nickel transport via ABC system (NIabc), EC 3.6.3.24
   ATP [cytosol] + H2O [cytosol] + Nickel [extracellular space] => ADP [cytosol] + H+ [cytosol] + Nickel [cytosol] + Phosphate [cytosol]

35. O-antigen unit (O5) translocase (OAO5t3pp)
   H+ [periplasm] + Undecaprenyl diphosphate galactose-rhamnose-mannose-abequose-acetyl [cytosol] => H+ [cytosol] + Undecaprenyl diphosphate galactose-rhamnose-mannose-abequose-acetyl [periplasm]

36. O-antigen unit (O5) translocase (OAO5t3ex)
   Undecaprenyl diphosphate galactose-rhamnose-mannose-abequose-acetyl [periplasm] => Undecaprenyl diphosphate galactose-rhamnose-mannose-abequose-acetyl [extracellular space]

37. Octadecanoate transport via proton symport (OCDCAt2pp)
   H+ [periplasm] + Octadecanoate (n-C18:0) [periplasm] => H+ [cytosol] + Octadecanoate (n-C18:0) [cytosol]

38. Octadecenoate transport via proton symport (OCDCEAt2pp)
   H+ [periplasm] + Octadecenoate (n-C18:1) [periplasm] => H+ [cytosol] + Octadecenoate (n-C18:1) [cytosol]

39. Pdima translocase (PDIMAT)
   Phthiocerol dimycocerosate A (Mtb) [cytosol] => Phthiocerol dimycocerosate A (Mtb) [extracellular space]

40. Phosphate transport via ABC system (PIabc), EC 3.6.3.27
   ATP [cytosol] + H2O [cytosol] + Phosphate [extracellular space] => ADP [cytosol] + H+ [cytosol] + 2 Phosphate [cytosol]
   Genes: WP_069650145.1

41. Phosphate transport in/out via three Na+ symporter (PIt7)
   3 Sodium [extracellular space] + Phosphate [extracellular space] => 3 Sodium [cytosol] + Phosphate [cytosol]
   Genes: WP_069649124.1

42. Raffinose transport in via proton symport (RAFFINt2)
   H+ [extracellular space] + Raffinose [extracellular space] => H+ [cytosol] + Raffinose [cytosol]

43. D-ribose transport via ABC system (RIBabc), EC 3.6.3.17
   ATP [cytosol] + H2O [cytosol] + D-Ribose [extracellular space] => ADP [cytosol] + H+ [cytosol] + Phosphate [cytosol] + D-Ribose [cytosol]
   Genes: WP_069649857.1 and WP_069649858.1 and WP_069650041.1

44. Riboflavin transport in via proton symport (RIBFLVt2)
   H+ [extracellular space] + Riboflavin [extracellular space] => H+ [cytosol] + Riboflavin [cytosol]
   Genes: WP_069650335.1

45. Ferredoxin:NAD oxidoreductase ( 2 protons traslocation) (RNF)
   3 H+ [cytosol] + NAD+ [cytosol] + Ferredoxin (reduced form 4:2) [cytosol] => NADH [cytosol] + 2 H+ [extracellular space] + Ferredoxin (oxidized form 4:2) [cytosol]
   Genes: WP_069649212.1 and WP_069649213.1 and WP_069649214.1 and WP_069649215.1 and WP_069649216.1 and WP_069649217.1

46. Sulfate transport in via proton symport (SO4t2)
   H+ [extracellular space] + Sulfate [extracellular space] => H+ [cytosol] + Sulfate [cytosol]
   Genes: WP_069648966.1

47. Sulfur diffusion (St)
   Sulfur [extracellular space] <=> Sulfur [cytosol]
   Genes: none (spontaneous)

48. Thymidine transport in via proton symport (THMDt2)
   H+ [extracellular space] + Thymidine [extracellular space] => H+ [cytosol] + Thymidine [cytosol]
   Genes: WP_069650003.1

49. Trehalose  transport via ABC system (TREabc)
   ATP [cytosol] + H2O [cytosol] + Trehalose [extracellular space] => ADP [cytosol] + H+ [cytosol] + Phosphate [cytosol] + Trehalose [cytosol]
   Genes: WP_069649857.1 and WP_069649858.1 and WP_069650041.1

50. Tetradecanoate transport via proton symport (TTDCAt2pp)
   H+ [periplasm] + Tetradecanoate (n-C14:0) [periplasm] => H+ [cytosol] + Tetradecanoate (n-C14:0) [cytosol]

51. Xanthine transport in via proton symport (XANt2)
   H+ [extracellular space] + Xanthine [extracellular space] => H+ [cytosol] + Xanthine [cytosol]
   Genes: WP_069648939.1

52. Zinc transport via ABC system (ZNabc), EC 3.6.3.5
   ATP [cytosol] + H2O [cytosol] + Zinc [extracellular space] => ADP [cytosol] + H+ [cytosol] + Phosphate [cytosol] + Zinc [cytosol]
   Genes: WP_069650667.1 and WP_069650668.1